L-threonine biosynthesis in Pandoraea faecigallinarum

Class: Amino-acid biosynthesis. Proteins placed by automatic annotation (unreviewed entries).

Sub-pathway: L-threonine from L-aspartate
Step 1 of 5: aspartate kinase (EC 2.7.2.4). Genes: AB870_20195 (A0A0H3WWA9)
  L-aspartate + ATP = 4-phospho-L-aspartate + ADP [RHEA:23776]
Step 2 of 5: aspartate-semialdehyde dehydrogenase (EC 1.2.1.11). Genes: AB870_20020 (A0A0H3WYZ8)
  L-aspartate 4-semialdehyde + phosphate + NADP(+) = 4-phospho-L-aspartate + NADPH + H(+) [RHEA:24284]
Step 4 of 5: homoserine kinase (EC 2.7.1.39). Genes: thrB (AB870_02970, A0A0H3WRZ4)
  L-homoserine + ATP = O-phospho-L-homoserine + ADP + H(+) [RHEA:13985]

Not placed at a step:
Other members. Genes: AB870_21280 (A0A0H3WWI9)
